Methionine Metabolism in Vibrio natriegens NBRC 15636 = ATCC 14048 = DSM 759
Subsystem of modelc (27410/27410-2020-group-project-group-7_vibrio-natriegens), a genome-scale metabolic model of Vibrio natriegens NBRC 15636 = ATCC 14048 = DSM 759. It holds 22 reactions and 19 genes.
The model file names no subsystems; reactions are grouped by the subsystem or pathway that their identifiers have in BiGG, VMH, KEGG or MetaCyc, so a group may be only a fragment of its pathway.

1. Homoserine O trans acetylase, EC 2.3.1.31
   Acetyl-CoA + L-Homoserine <-> Coenzyme A + O Acetyl L homoserine  (cytosol)

2. O acetylhomoserine  thiol  lyase, EC 2.5.1.49
   Hydrogen sulfide + O Acetyl L homoserine -> Acetate + H+ + L-Homocysteine  (cytosol)
   Genes: WP_020333661.1 or WP_020334539.1

3. Homocysteine S-methyltransferase, EC 2.1.1.10
   S-Adenosyl-L-methionine + L-Homocysteine -> S-Adenosyl-L-homocysteine + H+ + L-Methionine  (cytosol)
   Genes: WP_020335995.1

4. S-adenosylhomocysteine nucleosidase, EC 3.2.2.9
   S-Adenosyl-L-homocysteine + H2O -> Adenine + S-Ribosyl-L-homocysteine  (cytosol)
   Genes: WP_014230819.1

5. S-ribosylhomocysteine cleavage enzyme, EC 4.4.1.21
   S-Ribosyl-L-homocysteine -> 4,5-dihydroxy-2,3-pentanedione + L-Homocysteine  (cytosol)
   Genes: WP_014232962.1

6. 4,5-dihydroxy-2,3-pentanedione cyclization (spontaneous)
   4,5-dihydroxy-2,3-pentanedione -> H2O + 4-hydroxy-5-methyl-3(2H)-furanone  (cytosol)
   Genes: none (spontaneous)

7. Methionine synthase, EC 2.1.1.13
   5-Methyltetrahydrofolate + L-Homocysteine -> H+ + L-Methionine + 5,6,7,8-Tetrahydrofolate  (cytosol)
   Genes: WP_020334526.1 or WP_020335577.1

8. Methionine adenosyltransferase, EC 2.5.1.6
   ATP + H2O + L-Methionine -> S-Adenosyl-L-methionine + Phosphate + Diphosphate  (cytosol)
   Genes: WP_014233023.1

9. Cytosine 5 methyltransferase, EC 2.1.1.37
   S-Adenosyl-L-methionine + Cytosine <-> S-Adenosyl-L-homocysteine + H+ + 5-Methylcytosine  (cytosol)

10. Methionine g lyase, EC 4.4.1.11
   H2O + L-Methionine -> 2-Oxobutanoate + Ammonium + Methanethiol  (cytosol)
   Genes: WP_020334539.1

11. Methionine oxidation (spontaneous)
   Hydrogen peroxide + L-Methionine -> H2O + L-Methionine Sulfoxide  (cytosol)
   Genes: none (spontaneous)

12. L-methionine-S-oxide reductase, EC 1.8.4.14
   L-Methionine Sulfoxide + Reduced thioredoxin -> H2O + L-Methionine + Oxidized thioredoxin  (cytosol)
   Genes: WP_014233348.1 or WP_020334347.1 or WP_020334400.1 or WP_020334841.1 or (WP_014233348.1 and WP_020335107.1) or (WP_014233348.1 and WP_020335821.1) or (WP_020334841.1 and WP_020335107.1) or (WP_020334841.1 and WP_020335821.1)

13. Methionine oxidation 2 (spontaneous)
   Hydrogen peroxide + L-Methionine -> H2O + L-methionine-R-sulfoxide  (cytosol)
   Genes: none (spontaneous)

14. L-methionine-R-sulfoxide reductase, EC 1.8.4.14
   L-methionine-R-sulfoxide + Reduced thioredoxin -> H2O + L-Methionine + Oxidized thioredoxin  (cytosol)
   Genes: WP_014233348.1 or WP_020334347.1 or WP_020334841.1 or (WP_014233348.1 and WP_020334550.1) or (WP_020334550.1 and WP_020334841.1)

15. METS, EC 2.1.1.13
   5-Methyltetrahydrofolate + L-Homocysteine -> L-Methionine + 5,6,7,8-Tetrahydrofolate  (cytosol)
   Genes: WP_020334526.1 or WP_020335577.1

16. Metb1, EC 2.5.1.48
   L-Cysteine + O Acetyl L homoserine -> Acetate + L-Cystathionine + H+  (cytosol)
   Genes: WP_020334539.1

17. Cystathionine g lyase, EC 4.4.1.1
   L-Cystathionine + H2O -> 2-Oxobutanoate + L-Cysteine + Ammonium  (cytosol)
   Genes: WP_020334539.1

18. O-succinylhomoserine lyase (L-cysteine), EC 2.5.1.48
   L-Cysteine + O-Succinyl-L-homoserine -> L-Cystathionine + H+ + Succinate  (cytosol)
   Genes: WP_020334539.1 or WP_020334622.1

19. Cystathionine b-lyase, EC 4.4.1.8
   L-Cystathionine + H2O -> L-Homocysteine + Ammonium + Pyruvate  (cytosol)
   Genes: WP_020332971.1 or WP_020334539.1 or WP_020335210.1

20. Homoserine O-succinyltransferase, EC 2.3.1.46
   L-Homoserine + Succinyl-CoA -> Coenzyme A + O-Succinyl-L-homoserine  (cytosol)
   Genes: WP_014232008.1

21. O-succinylhomoserine lyase (H2S), EC 2.5.1.48
   Hydrogen sulfide + O-Succinyl-L-homoserine -> H+ + L-Homocysteine + Succinate  (cytosol)
   Genes: WP_020334539.1

22. O succinylhomoserine lyase  elimination   reversible, EC 4.2.99.9
   H2O + O-Succinyl-L-homoserine -> 2-Oxobutanoate + H+ + Ammonium + Succinate  (cytosol)
   Genes: WP_020334539.1

Genes: WP_014230819.1, WP_020333661.1, WP_020334539.1, WP_020332971.1, WP_020335210.1, WP_020335995.1, WP_014232008.1, WP_014233023.1, WP_020334526.1, WP_020335577.1, WP_014233348.1, WP_020334347.1, WP_020334400.1, WP_020334841.1, WP_020335107.1, WP_020335821.1, WP_020334550.1, WP_014232962.1, WP_020334622.1